Methionine biosynthesis in Musicola paradisiaca Ech703

Genome GCF_000023545.1 (Gammaproteobacteria); 9 of 10 orthologous groups present.

- ThrA, Homoserine dehydrogenase (COG0460; EC 1.1.1.3): DD703_RS02920 (WP_012764202.1, 818 aa), DD703_RS18965 (WP_015855435.1, 811 aa)
- MetA, Homoserine O-succinyltransferase (COG1897; EC 2.3.1.46): DD703_RS02275 (WP_012764079.1, 309 aa)
- MetC, Cystathionine gamma-synthase (COG0626; EC 2.5.1.48): DD703_RS17915 (WP_015855254.1, 397 aa), DD703_RS18970 (WP_015855436.1, 386 aa)
- MET2, Homoserine O-acetyltransferase (COG2021; EC 2.3.1.31): DD703_RS17725 (WP_023638498.1, 358 aa)
- MET17, O-acetylhomoserine sulfhydrylase (COG2873; EC 2.5.1.49): DD703_RS13910 (WP_015854479.1, 422 aa)
- MetE, Methionine synthase II (cobalamin-independent) (COG0620; EC 2.1.1.14): DD703_RS00920 (WP_012763826.1, 755 aa), DD703_RS08870 (WP_012765391.1, 343 aa), DD703_RS14525 (WP_015854590.1, 368 aa), DD703_RS14590 (WP_015854604.1, 367 aa), DD703_RS16310 (WP_015854945.1, 394 aa)
- MetH1, Methionine synthase I (cobalamin-dependent), methyltransferase domain (COG0646; EC 2.1.1.13): DD703_RS02300 (WP_012764084.1, 1228 aa)
- MetH2, Methionine synthase I, cobalamin-binding domain (COG1410; EC 2.1.1.13): DD703_RS02300 (WP_012764084.1, 1228 aa)
- MetK, S-adenosylmethionine synthetase (COG0192; EC 2.5.1.6): DD703_RS02800 (WP_012764179.1, 384 aa)
Not found in this genome: MetK2 (COG1812)
